Organism: Nicator chloris. Proteins placed by automatic annotation (unreviewed entries).

Member: phosphatidylinositol-4,5-bisphosphate 3-kinase (EC 2.7.1.153). Genes: Pik3cg_1 (NICCHL_R09702, A0A852IDS5)
  a 1,2-diacyl-sn-glycero-3-phospho-(1D-myo-inositol-4,5-bisphosphate) + ATP = a 1,2-diacyl-sn-glycero-3-phospho-(1D-myo-inositol-3,4,5-trisphosphate) + ADP + H(+) [RHEA:21292]
Member: phosphatidylinositol-4,5-bisphosphate 3-kinase (EC 2.7.1.153); phosphatidylinositol 3-kinase (EC 2.7.1.137). Genes: Pik3cd (NICCHL_R11671, A0A852HEA4)
  a 1,2-diacyl-sn-glycero-3-phospho-(1D-myo-inositol-4,5-bisphosphate) + ATP = a 1,2-diacyl-sn-glycero-3-phospho-(1D-myo-inositol-3,4,5-trisphosphate) + ADP + H(+) [RHEA:21292]
  a 1,2-diacyl-sn-glycero-3-phospho-(1D-myo-inositol) + ATP = a 1,2-diacyl-sn-glycero-3-phospho-(1D-myo-inositol-3-phosphate) + ADP + H(+) [RHEA:12709]
  1-octadecanoyl-2-(5Z,8Z,11Z,14Z)-eicosatetraenoyl-sn-glycero-3-phospho-1D-myo-inositol 4,5-bisphosphate + ATP = 1-octadecanoyl-2-(5Z,8Z,11Z,14Z-eicosatetraenoyl)-sn-glycero-3-phospho-(1D-myo-inositol 3,4,5-triphosphate) + ADP + H(+) [RHEA:43396]

Pathway: phosphatidylinositol phosphate biosynthesis (phospholipid metabolism) in Nicator chloris.
